Organism: Mycolicibacterium confluentis. Proteins placed by automatic annotation (unreviewed entries).

Member: 3-hydroxyisobutyrate dehydrogenase (EC 1.1.1.31). Genes: mmsB (MCNF_37640, A0A7I7Y0S0)
  3-hydroxy-2-methylpropanoate + NAD(+) = 2-methyl-3-oxopropanoate + NADH + H(+) [RHEA:17681]

Pathway: L-valine degradation (amino-acid degradation) in Mycolicibacterium confluentis.
